RNA polymerase in Breznakiella homolactica RmG30

Genome GCF_016616095.2 (Spirochaetota); 7 of 16 orthologous groups present.

- RpoA, DNA-directed RNA polymerase, alpha subunit/40 kD subunit (COG0202): JFL75_RS17500 (WP_215627963.1, 351 aa)
- RpoD, DNA-directed RNA polymerase, sigma subunit (sigma70/sigma32) (COG0568): JFL75_RS04295 (WP_215625461.1, 579 aa), JFL75_RS06455 (WP_223292781.1, 338 aa), JFL75_RS10300 (WP_215626596.1, 293 aa), JFL75_RS10425 (WP_215626621.1, 287 aa)
- RpoE, DNA-directed RNA polymerase specialized sigma subunit, sigma24 family (COG1595): JFL75_RS10930 (WP_215626726.1, 185 aa), JFL75_RS11305 (WP_215626794.1, 166 aa), JFL75_RS11880 (WP_215626901.1, 191 aa), JFL75_RS11945 (WP_215626913.1, 277 aa), JFL75_RS20330 (WP_215628665.1, 170 aa)
- RpoN, DNA-directed RNA polymerase specialized sigma subunit, sigma54 homolog (COG1508): JFL75_RS11125 (WP_215626763.1, 452 aa)
- RpoZ, DNA-directed RNA polymerase, subunit K/omega (COG1758): JFL75_RS00600 (WP_215624770.1, 63 aa)
- FliA, DNA-directed RNA polymerase specialized sigma subunit (COG1191): JFL75_RS02470 (WP_215625114.1, 234 aa), JFL75_RS04760 (WP_215625545.1, 262 aa)
- RPC10, DNA-directed RNA polymerase, subunit RPC12/RpoP, contains C4-type Zn-finger (COG1996): JFL75_RS09730 (WP_215626489.1, 49 aa)
Not found in this genome: RpoB (COG0085), RpoC (COG0086), RpoE (COG3343), RpoEps (COG5503), RpoF (COG1460), RPB5 (COG2012), RPB7 (COG1095), RPB9 (COG1594), RPB11 (COG1761)
